A KEGG organism pathway
Organism: Candidatus Fermentithermobacillus carboniphilus (Prokaryotes > Bacteria > other Bacillota > Fermentithermobacillus)
Projected from a reference pathway through KEGG orthologs, so not all of it need apply to this organism.
Only part of this genome's gene assignments is listed here.

Reaction sequence 1 (genes listed for only part of it)
1. IMP => N6-(1,2-Dicarboxyethyl)-AMP. GTP + IMP + L-Aspartate <=> GDP + Orthophosphate + N6-(1,2-Dicarboxyethyl)-AMP (R01135, EC 6.3.4.4). Catalysed by adenylosuccinate synthase: IMF26_09240.
2. N6-(1,2-Dicarboxyethyl)-AMP => AMP. Reaction R01083.
3. AMP <=> ADP. Reaction R00127 or R00333.
4. ADP <=> ATP. ATP + NDP <=> ADP + Nucleoside triphosphate (R00331, EC 2.7.4.6). Catalysed by nucleoside-diphosphate kinase: ndk (IMF26_01730).

Reaction sequence 2 (genes listed for only part of it)
1. IMP => Xanthosine 5'-phosphate. IMP + NAD+ + H2O <=> Xanthosine 5'-phosphate + NADH + H+ (R01130, EC 1.1.1.205). Catalysed by IMP dehydrogenase: guaB (IMF26_05815).
2. Xanthosine 5'-phosphate => GMP. ATP + Xanthosine 5'-phosphate + Ammonia <=> AMP + Diphosphate + GMP (R01230, EC 6.3.5.2). Catalysed by GMP synthase (glutamine-hydrolysing): guaA (IMF26_02720). Alternatively: ATP + Xanthosine 5'-phosphate + L-Glutamine + H2O <=> AMP + Diphosphate + GMP + L-Glutamate (R01231, EC 6.3.5.2). Catalysed by GMP synthase (glutamine-hydrolysing): guaA.
3. GMP <=> GDP. Reaction R00332.
4. GDP <=> GTP. ATP + GDP <=> ADP + GTP (R00330, EC 2.7.4.6). Catalysed by nucleoside-diphosphate kinase: ndk.

Further reactions
- 5-Phosphoribosylamine => 5'-Phosphoribosylglycinamide. ATP + 5-Phosphoribosylamine + Glycine <=> ADP + Orthophosphate + 5'-Phosphoribosylglycinamide (R04144, EC 6.3.4.13). Catalysed by phosphoribosylamine---glycine ligase: purD (IMF26_05760).
- 5'-Phosphoribosylglycinamide => 5'-Phosphoribosyl-N-formylglycinamide. 10-Formyltetrahydrofolate + 5'-Phosphoribosylglycinamide <=> Tetrahydrofolate + 5'-Phosphoribosyl-N-formylglycinamide (R04325, EC 2.1.2.2). Catalysed by phosphoribosylglycinamide formyltransferase 1: IMF26_05770.
- 5'-Phosphoribosyl-N-formylglycinamide => 2-(Formamido)-N1-(5'-phosphoribosyl)acetamidine. ATP + 5'-Phosphoribosyl-N-formylglycinamide + L-Glutamine + H2O <=> ADP + Orthophosphate + 2-(Formamido)-N1-(5'-phosphoribosyl)acetamidine + L-Glutamate (R04463, EC 6.3.5.3). Catalysed by phosphoribosylformylglycinamidine synthase subunit PurS: purS (IMF26_02705); phosphoribosylformylglycinamidine synthase subunit PurQ / glutaminase: purQ (IMF26_02700); phosphoribosylformylglycinamidine synthase subunit PurL: purL (IMF26_02695).
- 5-Carboxyamino-1-(5-phospho-D-ribosyl)imidazole <=> 1-(5-Phospho-D-ribosyl)-5-amino-4-imidazolecarboxylate (R07405, EC 5.4.99.18). Catalysed by 5-(carboxyamino)imidazole ribonucleotide mutase: purE (IMF26_05785).
- 1-(5'-Phosphoribosyl)-5-amino-4-imidazolecarboxamide => 1-(5'-Phosphoribosyl)-5-formamido-4-imidazolecarboxamide. 10-Formyltetrahydrofolate + 1-(5'-Phosphoribosyl)-5-amino-4-imidazolecarboxamide <=> Tetrahydrofolate + 1-(5'-Phosphoribosyl)-5-formamido-4-imidazolecarboxamide (R04560, EC 2.1.2.3). Catalysed by phosphoribosylaminoimidazolecarboxamide formyltransferase / IMP cyclohydrolase: purH (IMF26_05765).
- 1-(5'-Phosphoribosyl)-5-formamido-4-imidazolecarboxamide <=> IMP. IMP + H2O <=> 1-(5'-Phosphoribosyl)-5-formamido-4-imidazolecarboxamide (R01127, EC 3.5.4.10). Catalysed by phosphoribosylaminoimidazolecarboxamide formyltransferase / IMP cyclohydrolase: purH.
- IMP => Inosine. IMP + H2O <=> Inosine + Orthophosphate (R01126, EC 3.1.3.5). Catalysed by 5'/3'-nucleotidase: surE (IMF26_01705).
- AMP => Adenosine. AMP + H2O <=> Adenosine + Orthophosphate (R00183, EC 3.1.3.5). Catalysed by 5'/3'-nucleotidase: surE.
- GMP => Guanosine. GMP + H2O <=> Guanosine + Orthophosphate (R01227, EC 3.1.3.5). Catalysed by 5'/3'-nucleotidase: surE.
- Hypoxanthine => IMP. IMP + Diphosphate <=> Hypoxanthine + 5-Phospho-alpha-D-ribose 1-diphosphate (R01132, EC 2.4.2.8). Catalysed by hypoxanthine phosphoribosyltransferase: hpt (IMF26_05790).
- dADP <=> dATP. ATP + dADP <=> ADP + dATP (R01137, EC 2.7.4.6). Catalysed by nucleoside-diphosphate kinase: ndk.
- dAMP <=> Deoxyadenosine. dAMP + H2O <=> Deoxyadenosine + Orthophosphate (R02088, EC 3.1.3.5). Catalysed by 5'/3'-nucleotidase: surE.
- Xanthine => Xanthosine 5'-phosphate. Xanthosine 5'-phosphate + Diphosphate <=> Xanthine + 5-Phospho-alpha-D-ribose 1-diphosphate (R02142, EC 2.4.2.8). Catalysed by hypoxanthine phosphoribosyltransferase: hpt.
- Xanthosine 5'-phosphate => Xanthosine. Xanthosine 5'-phosphate + H2O <=> Xanthosine + Orthophosphate (R02719, EC 3.1.3.5). Catalysed by 5'/3'-nucleotidase: surE.
- Carbamoyl phosphate => HCO3- + Ammonia. ATP + Ammonia + HCO3- <=> ADP + Carbamoyl phosphate + H2O (R00150, EC 2.7.2.2). Catalysed by carbamate kinase: arcC (IMF26_00595).
- Guanine => GMP. GMP + Diphosphate <=> Guanine + 5-Phospho-alpha-D-ribose 1-diphosphate (R01229, EC 2.4.2.8). Catalysed by hypoxanthine phosphoribosyltransferase: hpt.
- dGDP <=> dGTP. ATP + dGDP <=> ADP + dGTP (R01857, EC 2.7.4.6). Catalysed by nucleoside-diphosphate kinase: ndk.
- dGTP => dGMP. dGTP + H2O <=> dGMP + Diphosphate (R01855, EC 3.6.1.-). Catalysed by XTP/dITP diphosphohydrolase: rdgB (IMF26_05275).
- dGMP <=> Deoxyguanosine. dGMP + H2O <=> Deoxyguanosine + Orthophosphate (R01968, EC 3.1.3.5). Catalysed by 5'/3'-nucleotidase: surE.
- dZDP => dZTP. dZDP + ATP <=> dZTP + ADP (R12853, EC 2.7.4.6). Catalysed by nucleoside-diphosphate kinase: ndk.
- IDP <=> ITP. ATP + IDP <=> ADP + ITP (R00722, EC 2.7.4.6). Catalysed by nucleoside-diphosphate kinase: ndk.
- ITP => IMP. ITP + H2O <=> IMP + Diphosphate (R00720, EC 3.6.1.66). Catalysed by XTP/dITP diphosphohydrolase: rdgB.
- alpha-D-Ribose 1-phosphate <=> D-Ribose 5-phosphate (R01057, EC 5.4.2.2, 5.4.2.7). Catalysed by phosphopentomutase: IMF26_02895, IMF26_04840; phosphomannomutase / phosphoglucomutase: IMF26_00635, IMF26_06530.
- XTP => Xanthosine 5'-phosphate. XTP + H2O <=> Xanthosine 5'-phosphate + Diphosphate (R02720, EC 3.6.1.66). Catalysed by XTP/dITP diphosphohydrolase: rdgB.
- dIDP <=> dITP. ATP + dIDP <=> ADP + dITP (R03530, EC 2.7.4.6). Catalysed by nucleoside-diphosphate kinase: ndk.
- dITP => 2'-Deoxyinosine 5'-phosphate. dITP + H2O <=> 2'-Deoxyinosine 5'-phosphate + Diphosphate (R03531, EC 3.6.1.66). Catalysed by XTP/dITP diphosphohydrolase: rdgB.
- 3'-AMP => Adenosine. 3'-AMP + H2O <=> Adenosine + Orthophosphate (R01562, EC 3.1.3.6). Catalysed by 5'/3'-nucleotidase: surE.
- Guanosine 3'-phosphate => Guanosine. Guanosine 3'-phosphate + H2O <=> Guanosine + Orthophosphate (R02148, EC 3.1.3.6). Catalysed by 5'/3'-nucleotidase: surE.

This pathway is Purine metabolism - Candidatus Fermentithermobacillus carboniphilus.
KEGG pathway fcz00230
Class: Metabolism > Nucleotide metabolism

Modules complete in this genome
- Adenine ribonucleotide biosynthesis, IMP => ADP,ATP (M00049)
